# MDP0000871361 targets (part 1 of 3)

Organism: Malus domestica
Source: PlantRegMap
Method: promoter scan with the factor's binding motif, no further support

Genes with the motif in their promoter (5931):
MDP0000000999, MDP0000014365, MDP0000015854, MDP0000021756, MDP0000021772, MDP0000024484, MDP0000025413, MDP0000026750, MDP0000033287, MDP0000033458, MDP0000033699, MDP0000034112, MDP0000034413, MDP0000034798, MDP0000036086, MDP0000036388, MDP0000040238, MDP0000040244, MDP0000040248, MDP0000040251, MDP0000040255, MDP0000040259, MDP0000046158, MDP0000049514, MDP0000052269,
MDP0000052862, MDP0000053760, MDP0000056935, MDP0000057960, MDP0000061330, MDP0000061332, MDP0000062148, MDP0000063945, MDP0000065975, MDP0000069807, MDP0000069844, MDP0000069846, MDP0000070128, MDP0000073044, MDP0000075705, MDP0000083035, MDP0000085889, MDP0000085893, MDP0000087056, MDP0000088540, MDP0000090198, MDP0000092987, MDP0000094058, MDP0000095013, MDP0000095375,
MDP0000095410, MDP0000097845, MDP0000118779, MDP0000118825, MDP0000118899, MDP0000118904, MDP0000118955, MDP0000119071, MDP0000119265, MDP0000119283, MDP0000119551, MDP0000119565, MDP0000119634, MDP0000119699, MDP0000119725, MDP0000119800, MDP0000119814, MDP0000119818, MDP0000119856, MDP0000119858, MDP0000119904, MDP0000119925, MDP0000120033, MDP0000120172, MDP0000120204,
MDP0000120214, MDP0000120285, MDP0000120287, MDP0000120387, MDP0000120408, MDP0000120430, MDP0000120467, MDP0000120572, MDP0000120660, MDP0000120732, MDP0000120760, MDP0000120778, MDP0000120797, MDP0000120928, MDP0000120931, MDP0000120934, MDP0000121055, MDP0000121116, MDP0000121243, MDP0000121291, MDP0000121309, MDP0000121385, MDP0000121461, MDP0000121464, MDP0000121520,
MDP0000121525, MDP0000121526, MDP0000121566, MDP0000121603, MDP0000121625, MDP0000121633, MDP0000121634, MDP0000121646, MDP0000121657, MDP0000121690, MDP0000121700, MDP0000121756, MDP0000121783, MDP0000121830, MDP0000121840, MDP0000121850, MDP0000121883, MDP0000121896, MDP0000122039, MDP0000122042, MDP0000122079, MDP0000122084, MDP0000122126, MDP0000122193, MDP0000122199,
MDP0000122201, MDP0000122269, MDP0000122329, MDP0000122429, MDP0000122452, MDP0000122458, MDP0000122465, MDP0000122478, MDP0000122515, MDP0000122563, MDP0000122651, MDP0000122708, MDP0000122716, MDP0000122824, MDP0000122842, MDP0000122903, MDP0000122913, MDP0000122923, MDP0000122951, MDP0000122978, MDP0000122993, MDP0000123061, MDP0000123144, MDP0000123172, MDP0000123251,
MDP0000123300, MDP0000123414, MDP0000123429, MDP0000123443, MDP0000123463, MDP0000123466, MDP0000123571, MDP0000123573, MDP0000123659, MDP0000123668, MDP0000123768, MDP0000123802, MDP0000123837, MDP0000123923, MDP0000123998, MDP0000124013, MDP0000124069, MDP0000124089, MDP0000124144, MDP0000124150, MDP0000124196, MDP0000124204, MDP0000124211, MDP0000124220, MDP0000124256,
MDP0000124281, MDP0000124354, MDP0000124406, MDP0000124420, MDP0000124449, MDP0000124490, MDP0000124500, MDP0000124535, MDP0000124536, MDP0000124544, MDP0000124599, MDP0000124606, MDP0000124626, MDP0000124634, MDP0000124674, MDP0000124742, MDP0000124781, MDP0000124821, MDP0000124866, MDP0000124910, MDP0000124927, MDP0000124935, MDP0000124943, MDP0000124945, MDP0000125021,
MDP0000125038, MDP0000125194, MDP0000125233, MDP0000125428, MDP0000125452, MDP0000125466, MDP0000125554, MDP0000125572, MDP0000125601, MDP0000125650, MDP0000125671, MDP0000125673, MDP0000125687, MDP0000125705, MDP0000125731, MDP0000125742, MDP0000125748, MDP0000125769, MDP0000125777, MDP0000125801, MDP0000125821, MDP0000125950, MDP0000125975, MDP0000126080, MDP0000126108,
MDP0000126178, MDP0000126184, MDP0000126194, MDP0000126298, MDP0000126323, MDP0000126324, MDP0000126384, MDP0000126389, MDP0000126435, MDP0000126483, MDP0000126718, MDP0000126728, MDP0000126770, MDP0000126801, MDP0000126831, MDP0000126842, MDP0000126901, MDP0000126972, MDP0000127005, MDP0000127009, MDP0000127015, MDP0000127024, MDP0000127117, MDP0000127234, MDP0000127324,
MDP0000127332, MDP0000127491, MDP0000127499, MDP0000127521, MDP0000127659, MDP0000127732, MDP0000127771, MDP0000127781, MDP0000127842, MDP0000127856, MDP0000127858, MDP0000127989, MDP0000127993, MDP0000127994, MDP0000128030, MDP0000128061, MDP0000128116, MDP0000128265, MDP0000128281, MDP0000128299, MDP0000128438, MDP0000128446, MDP0000128464, MDP0000128505, MDP0000128578,
MDP0000128611, MDP0000128624, MDP0000128651, MDP0000128653, MDP0000128688, MDP0000128730, MDP0000128767, MDP0000128803, MDP0000128880, MDP0000128941, MDP0000128950, MDP0000128951, MDP0000128979, MDP0000129026, MDP0000129053, MDP0000129126, MDP0000129163, MDP0000129295, MDP0000129308, MDP0000129321, MDP0000129347, MDP0000129460, MDP0000129515, MDP0000129532, MDP0000129664,
MDP0000129677, MDP0000129809, MDP0000129882, MDP0000129913, MDP0000129926, MDP0000129937, MDP0000129940, MDP0000129965, MDP0000129970, MDP0000130010, MDP0000130036, MDP0000130060, MDP0000130108, MDP0000130128, MDP0000130129, MDP0000130173, MDP0000130368, MDP0000130370, MDP0000130493, MDP0000130509, MDP0000130534, MDP0000130539, MDP0000130684, MDP0000130706, MDP0000130707,
MDP0000130825, MDP0000130849, MDP0000130865, MDP0000130920, MDP0000130934, MDP0000131094, MDP0000131115, MDP0000131142, MDP0000131213, MDP0000131262, MDP0000131346, MDP0000131366, MDP0000131368, MDP0000131371, MDP0000131397, MDP0000131531, MDP0000131550, MDP0000131572, MDP0000131577, MDP0000131597, MDP0000131637, MDP0000131646, MDP0000131724, MDP0000131731, MDP0000131759,
MDP0000131873, MDP0000131899, MDP0000131913, MDP0000131917, MDP0000132346, MDP0000132420, MDP0000132451, MDP0000132521, MDP0000132529, MDP0000132630, MDP0000132654, MDP0000132671, MDP0000132758, MDP0000132805, MDP0000132839, MDP0000132840, MDP0000132843, MDP0000132870, MDP0000132919, MDP0000132922, MDP0000132977, MDP0000132990, MDP0000133120, MDP0000133157, MDP0000133188,
MDP0000133198, MDP0000133203, MDP0000133245, MDP0000133340, MDP0000133347, MDP0000133428, MDP0000133444, MDP0000133698, MDP0000133743, MDP0000133779, MDP0000134078, MDP0000134189, MDP0000134273, MDP0000134280, MDP0000134282, MDP0000134347, MDP0000134352, MDP0000134521, MDP0000134558, MDP0000134605, MDP0000134662, MDP0000134680, MDP0000134813, MDP0000134833, MDP0000134856,
MDP0000134899, MDP0000134906, MDP0000134947, MDP0000134989, MDP0000135002, MDP0000135021, MDP0000135025, MDP0000135030, MDP0000135047, MDP0000135105, MDP0000135235, MDP0000135244, MDP0000135262, MDP0000135365, MDP0000135450, MDP0000135482, MDP0000135530, MDP0000135563, MDP0000135662, MDP0000135668, MDP0000135784, MDP0000135827, MDP0000136030, MDP0000136032, MDP0000136041,
MDP0000136104, MDP0000136240, MDP0000136254, MDP0000136601, MDP0000136626, MDP0000136642, MDP0000136674, MDP0000136683, MDP0000136698, MDP0000136708, MDP0000136727, MDP0000136771, MDP0000136799, MDP0000136805, MDP0000136836, MDP0000137073, MDP0000137159, MDP0000137170, MDP0000137179, MDP0000137195, MDP0000137266, MDP0000137325, MDP0000137366, MDP0000137403, MDP0000137418,
MDP0000137441, MDP0000137501, MDP0000137551, MDP0000137556, MDP0000137561, MDP0000137567, MDP0000137841, MDP0000137948, MDP0000137970, MDP0000137971, MDP0000137991, MDP0000138035, MDP0000138039, MDP0000138059, MDP0000138086, MDP0000138204, MDP0000138218, MDP0000138221, MDP0000138275, MDP0000138284, MDP0000138356, MDP0000138367, MDP0000138400, MDP0000138444, MDP0000138452,
MDP0000138612, MDP0000138669, MDP0000138734, MDP0000138795, MDP0000138874, MDP0000138890, MDP0000138950, MDP0000138963, MDP0000138972, MDP0000139052, MDP0000139058, MDP0000139097, MDP0000139126, MDP0000139211, MDP0000139392, MDP0000139465, MDP0000139526, MDP0000139551, MDP0000139585, MDP0000139629, MDP0000139664, MDP0000139731, MDP0000139739, MDP0000139755, MDP0000139807,
MDP0000139910, MDP0000139947, MDP0000139961, MDP0000139962, MDP0000140042, MDP0000140187, MDP0000140220, MDP0000140233, MDP0000140237, MDP0000140313, MDP0000140444, MDP0000140589, MDP0000140963, MDP0000141008, MDP0000141097, MDP0000141199, MDP0000141329, MDP0000141429, MDP0000141450, MDP0000141481, MDP0000141678, MDP0000141810, MDP0000141814, MDP0000141837, MDP0000141881,
MDP0000141908, MDP0000142019, MDP0000142022, MDP0000142084, MDP0000142188, MDP0000142206, MDP0000142242, MDP0000142403, MDP0000142446, MDP0000142456, MDP0000142478, MDP0000142665, MDP0000142667, MDP0000142676, MDP0000142742, MDP0000142785, MDP0000142810, MDP0000142835, MDP0000142861, MDP0000142895, MDP0000142937, MDP0000142966, MDP0000142970, MDP0000143004, MDP0000143005,
MDP0000143048, MDP0000143092, MDP0000143108, MDP0000143163, MDP0000143173, MDP0000143222, MDP0000143280, MDP0000143330, MDP0000143334, MDP0000143342, MDP0000143368, MDP0000143373, MDP0000143473, MDP0000143570, MDP0000143585, MDP0000143633, MDP0000143659, MDP0000143706, MDP0000143757, MDP0000143864, MDP0000143909, MDP0000144134, MDP0000144202, MDP0000144203, MDP0000144274,
MDP0000144474, MDP0000144481, MDP0000144491, MDP0000144551, MDP0000144618, MDP0000144652, MDP0000144695, MDP0000144792, MDP0000144793, MDP0000144846, MDP0000145007, MDP0000145032, MDP0000145104, MDP0000145305, MDP0000145321, MDP0000145323, MDP0000145401, MDP0000145422, MDP0000145425, MDP0000145430, MDP0000145525, MDP0000145554, MDP0000145569, MDP0000145663, MDP0000145734,
MDP0000145752, MDP0000145760, MDP0000145763, MDP0000145780, MDP0000145834, MDP0000145897, MDP0000145996, MDP0000146054, MDP0000146106, MDP0000146112, MDP0000146221, MDP0000146361, MDP0000146365, MDP0000146449, MDP0000146469, MDP0000146605, MDP0000146613, MDP0000146811, MDP0000146848, MDP0000146862, MDP0000146867, MDP0000146914, MDP0000146926, MDP0000146979, MDP0000146990,
MDP0000147045, MDP0000147137, MDP0000147250, MDP0000147260, MDP0000147266, MDP0000147294, MDP0000147356, MDP0000147415, MDP0000147419, MDP0000147470, MDP0000147538, MDP0000147542, MDP0000147546, MDP0000147563, MDP0000147688, MDP0000147700, MDP0000147719, MDP0000147745, MDP0000147794, MDP0000147796, MDP0000147914, MDP0000148024, MDP0000148077, MDP0000148083, MDP0000148150,
MDP0000148190, MDP0000148247, MDP0000148258, MDP0000148339, MDP0000148377, MDP0000148414, MDP0000148485, MDP0000148525, MDP0000148535, MDP0000148564, MDP0000148675, MDP0000148746, MDP0000148788, MDP0000148808, MDP0000148820, MDP0000148832, MDP0000148952, MDP0000149007, MDP0000149050, MDP0000149059, MDP0000149064, MDP0000149162, MDP0000149168, MDP0000149205, MDP0000149241,
MDP0000149274, MDP0000149332, MDP0000149354, MDP0000149385, MDP0000149474, MDP0000149513, MDP0000149527, MDP0000149531, MDP0000149570, MDP0000149663, MDP0000149680, MDP0000149835, MDP0000149850, MDP0000149857, MDP0000149922, MDP0000149943, MDP0000150033, MDP0000150051, MDP0000150092, MDP0000150136, MDP0000150144, MDP0000150186, MDP0000150210, MDP0000150290, MDP0000150328,
MDP0000150446, MDP0000150465, MDP0000150480, MDP0000150492, MDP0000150528, MDP0000150544, MDP0000150549, MDP0000150650, MDP0000150726, MDP0000150739, MDP0000150749, MDP0000150776, MDP0000150823, MDP0000150999, MDP0000151011, MDP0000151164, MDP0000151185, MDP0000151197, MDP0000151273, MDP0000151294, MDP0000151350, MDP0000151484, MDP0000151626, MDP0000151679, MDP0000151688,
MDP0000151714, MDP0000151748, MDP0000151871, MDP0000151925, MDP0000151939, MDP0000152049, MDP0000152067, MDP0000152076, MDP0000152120, MDP0000152152, MDP0000152232, MDP0000152263, MDP0000152287, MDP0000152290, MDP0000152377, MDP0000152400, MDP0000152434, MDP0000152448, MDP0000152520, MDP0000152700, MDP0000152703, MDP0000152705, MDP0000152719, MDP0000152807, MDP0000152817,
MDP0000152873, MDP0000152966, MDP0000153023, MDP0000153044, MDP0000153051, MDP0000153069, MDP0000153157, MDP0000153306, MDP0000153378, MDP0000153395, MDP0000153450, MDP0000153546, MDP0000153552, MDP0000153556, MDP0000153587, MDP0000153626, MDP0000153839, MDP0000154013, MDP0000154049, MDP0000154121, MDP0000154138, MDP0000154200, MDP0000154214, MDP0000154312, MDP0000154356,
MDP0000154438, MDP0000154442, MDP0000154467, MDP0000154475, MDP0000154663, MDP0000154668, MDP0000154686, MDP0000154776, MDP0000154788, MDP0000154812, MDP0000154864, MDP0000154902, MDP0000154928, MDP0000154937, MDP0000154986, MDP0000155018, MDP0000155077, MDP0000155096, MDP0000155154, MDP0000155190, MDP0000155205, MDP0000155206, MDP0000155207, MDP0000155321, MDP0000155522,
MDP0000155715, MDP0000155718, MDP0000155725, MDP0000155744, MDP0000156016, MDP0000156045, MDP0000156057, MDP0000156082, MDP0000156103, MDP0000156131, MDP0000156301, MDP0000156354, MDP0000156363, MDP0000156376, MDP0000156450, MDP0000156675, MDP0000156729, MDP0000156763, MDP0000156775, MDP0000156841, MDP0000156895, MDP0000156943, MDP0000157033, MDP0000157034, MDP0000157035,
MDP0000157081, MDP0000157109, MDP0000157111, MDP0000157113, MDP0000157147, MDP0000157355, MDP0000157374, MDP0000157382, MDP0000157397, MDP0000157412, MDP0000157416, MDP0000157423, MDP0000157526, MDP0000157538, MDP0000157606, MDP0000157642, MDP0000157712, MDP0000157739, MDP0000157824, MDP0000157869, MDP0000157946, MDP0000158091, MDP0000158114, MDP0000158139, MDP0000158304,
MDP0000158403, MDP0000158453, MDP0000158598, MDP0000158667, MDP0000158812, MDP0000158821, MDP0000158877, MDP0000158888, MDP0000158893, MDP0000158982, MDP0000159111, MDP0000159240, MDP0000159280, MDP0000159548, MDP0000159656, MDP0000159747, MDP0000159869, MDP0000159899, MDP0000159933, MDP0000159973, MDP0000160020, MDP0000160080, MDP0000160156, MDP0000160227, MDP0000160288,
MDP0000160422, MDP0000160435, MDP0000160526, MDP0000160541, MDP0000160621, MDP0000160704, MDP0000160747, MDP0000160876, MDP0000160924, MDP0000160938, MDP0000161033, MDP0000161041, MDP0000161139, MDP0000161160, MDP0000161236, MDP0000161275, MDP0000161368, MDP0000161375, MDP0000161376, MDP0000161388, MDP0000161397, MDP0000161398, MDP0000161417, MDP0000161424, MDP0000161448,
MDP0000161487, MDP0000161533, MDP0000161591, MDP0000161677, MDP0000161691, MDP0000161703, MDP0000161757, MDP0000161758, MDP0000161842, MDP0000161941, MDP0000161957, MDP0000161987, MDP0000162054, MDP0000162058, MDP0000162186, MDP0000162292, MDP0000162300, MDP0000162382, MDP0000162458, MDP0000162465, MDP0000162509, MDP0000162515, MDP0000162579, MDP0000162582, MDP0000162583,
MDP0000162731, MDP0000162817, MDP0000162864, MDP0000162939, MDP0000163041, MDP0000163061, MDP0000163088, MDP0000163094, MDP0000163134, MDP0000163157, MDP0000163246, MDP0000163248, MDP0000163328, MDP0000163346, MDP0000163448, MDP0000163467, MDP0000163493, MDP0000163572, MDP0000163645, MDP0000163709, MDP0000163713, MDP0000163746, MDP0000163831, MDP0000163852, MDP0000163931,
MDP0000164000, MDP0000164086, MDP0000164105, MDP0000164113, MDP0000164116, MDP0000164138, MDP0000164161, MDP0000164250, MDP0000164330, MDP0000164359, MDP0000164378, MDP0000164409, MDP0000164415, MDP0000164430, MDP0000164498, MDP0000164665, MDP0000164738, MDP0000164823, MDP0000164941, MDP0000165031, MDP0000165232, MDP0000165290, MDP0000165521, MDP0000165534, MDP0000165587,
MDP0000165591, MDP0000165593, MDP0000165594, MDP0000165675, MDP0000165690, MDP0000165699, MDP0000165715, MDP0000165865, MDP0000165946, MDP0000165993, MDP0000166028, MDP0000166029, MDP0000166041, MDP0000166077, MDP0000166089, MDP0000166124, MDP0000166138, MDP0000166159, MDP0000166224, MDP0000166312, MDP0000166375, MDP0000166432, MDP0000166578, MDP0000166584, MDP0000166647,
MDP0000166790, MDP0000166877, MDP0000166913, MDP0000166921, MDP0000166937, MDP0000166993, MDP0000167161, MDP0000167267, MDP0000167299, MDP0000167309, MDP0000167338, MDP0000167354, MDP0000167358, MDP0000167378, MDP0000167379, MDP0000167386, MDP0000167387, MDP0000167389, MDP0000167445, MDP0000167570, MDP0000167630, MDP0000167665, MDP0000167888, MDP0000167915, MDP0000167937,
MDP0000167955, MDP0000168054, MDP0000168100, MDP0000168101, MDP0000168165, MDP0000168200, MDP0000168263, MDP0000168556, MDP0000168631, MDP0000168632, MDP0000168773, MDP0000168857, MDP0000168897, MDP0000168904, MDP0000168972, MDP0000169065, MDP0000169076, MDP0000169111, MDP0000169113, MDP0000169210, MDP0000169216, MDP0000169338, MDP0000169407, MDP0000169446, MDP0000169463,
MDP0000169669, MDP0000169680, MDP0000169700, MDP0000169745, MDP0000169750, MDP0000169812, MDP0000169869, MDP0000169885, MDP0000169913, MDP0000169915, MDP0000169935, MDP0000169985, MDP0000170167, MDP0000170317, MDP0000170335, MDP0000170374, MDP0000170436, MDP0000170457, MDP0000170519, MDP0000170589, MDP0000170800, MDP0000170841, MDP0000170853, MDP0000170857, MDP0000170858,
MDP0000170863, MDP0000170959, MDP0000171066, MDP0000171078, MDP0000171097, MDP0000171165, MDP0000171216, MDP0000171364, MDP0000171380, MDP0000171451, MDP0000171453, MDP0000171509, MDP0000171517, MDP0000171563, MDP0000171639, MDP0000171645, MDP0000171672, MDP0000171689, MDP0000171707, MDP0000171724, MDP0000171771, MDP0000171887, MDP0000171922, MDP0000171996, MDP0000172052,
MDP0000172289, MDP0000172418, MDP0000172436, MDP0000172451, MDP0000172471, MDP0000172476, MDP0000172493, MDP0000172538, MDP0000172607, MDP0000172710, MDP0000172840, MDP0000172862, MDP0000172879, MDP0000172933, MDP0000173095, MDP0000173246, MDP0000173284, MDP0000173375, MDP0000173395, MDP0000173414, MDP0000173425, MDP0000173477, MDP0000173498, MDP0000173679, MDP0000173686,
MDP0000173726, MDP0000173769, MDP0000173822, MDP0000173931, MDP0000173942, MDP0000174107, MDP0000174161, MDP0000174282, MDP0000174334, MDP0000174368, MDP0000174419, MDP0000174437, MDP0000174469, MDP0000174515, MDP0000174581, MDP0000174749, MDP0000174818, MDP0000174822, MDP0000174843, MDP0000174930, MDP0000174949, MDP0000175066, MDP0000175071, MDP0000175120, MDP0000175169,
MDP0000175177, MDP0000175191, MDP0000175196, MDP0000175200, MDP0000175245, MDP0000175246, MDP0000175305, MDP0000175312, MDP0000175375, MDP0000175425, MDP0000175487, MDP0000175610, MDP0000175650, MDP0000175691, MDP0000175692, MDP0000175835, MDP0000175904, MDP0000175999, MDP0000176031, MDP0000176096, MDP0000176217, MDP0000176224, MDP0000176263, MDP0000176280, MDP0000176409,
MDP0000176510, MDP0000176530, MDP0000176606, MDP0000176615, MDP0000176668, MDP0000176749, MDP0000176755, MDP0000176798, MDP0000176820, MDP0000176892, MDP0000176958, MDP0000176974, MDP0000177048, MDP0000177051, MDP0000177070, MDP0000177127, MDP0000177235, MDP0000177466, MDP0000177568, MDP0000177575, MDP0000177612, MDP0000177654, MDP0000177664, MDP0000177665, MDP0000177717,
MDP0000177891, MDP0000177991, MDP0000177998, MDP0000178042, MDP0000178270, MDP0000178307, MDP0000178387, MDP0000178400, MDP0000178402, MDP0000178426, MDP0000178506, MDP0000178512, MDP0000178513, MDP0000178527, MDP0000178529, MDP0000178586, MDP0000178717, MDP0000178814, MDP0000178821, MDP0000178931, MDP0000178934, MDP0000178948, MDP0000179083, MDP0000179121, MDP0000179145,
MDP0000179251, MDP0000179306, MDP0000179421, MDP0000179437, MDP0000179520, MDP0000179728, MDP0000179760, MDP0000179880, MDP0000179937, MDP0000179962, MDP0000179973, MDP0000179980, MDP0000180227, MDP0000180284, MDP0000180291, MDP0000180302, MDP0000180310, MDP0000180376, MDP0000180409, MDP0000180410, MDP0000180538, MDP0000180570, MDP0000180637, MDP0000180730, MDP0000180752,
MDP0000180879, MDP0000180936, MDP0000181150, MDP0000181206, MDP0000181324, MDP0000181347, MDP0000181464, MDP0000181535, MDP0000181606, MDP0000181641, MDP0000181669, MDP0000181722, MDP0000181802, MDP0000181826, MDP0000181883, MDP0000181923, MDP0000181940, MDP0000182020, MDP0000182036, MDP0000182066, MDP0000182100, MDP0000182164, MDP0000182231, MDP0000182262, MDP0000182331,
MDP0000182445, MDP0000182482, MDP0000182487, MDP0000182497, MDP0000182579, MDP0000182585, MDP0000182589, MDP0000182695, MDP0000182763, MDP0000182885, MDP0000182939, MDP0000182948, MDP0000182969, MDP0000183046, MDP0000183060, MDP0000183112, MDP0000183172, MDP0000183286, MDP0000183326, MDP0000183456, MDP0000183506, MDP0000183540, MDP0000183593, MDP0000183627, MDP0000183718,
MDP0000183764, MDP0000184002, MDP0000184044, MDP0000184048, MDP0000184106, MDP0000184143, MDP0000184234, MDP0000184285, MDP0000184292, MDP0000184300, MDP0000184486, MDP0000184606, MDP0000184670, MDP0000184743, MDP0000184957, MDP0000185178, MDP0000185222, MDP0000185260, MDP0000185280, MDP0000185304, MDP0000185340, MDP0000185350, MDP0000185364, MDP0000185489, MDP0000185594,
MDP0000185595, MDP0000185660, MDP0000185661, MDP0000185713, MDP0000185796, MDP0000185846, MDP0000185881, MDP0000185953, MDP0000185979, MDP0000186012, MDP0000186024, MDP0000186080, MDP0000186131, MDP0000186207, MDP0000186226, MDP0000186269, MDP0000186303, MDP0000186322, MDP0000186399, MDP0000186423, MDP0000186497, MDP0000186511, MDP0000186517, MDP0000186531, MDP0000186541,
MDP0000186548, MDP0000186552, MDP0000186555, MDP0000186556, MDP0000186579, MDP0000186627, MDP0000186646, MDP0000186655, MDP0000186694, MDP0000186762, MDP0000186775, MDP0000186783, MDP0000186796, MDP0000186827, MDP0000186872, MDP0000186967, MDP0000187088, MDP0000187103, MDP0000187273, MDP0000187287, MDP0000187320, MDP0000187392, MDP0000187475, MDP0000187637, MDP0000187830,
MDP0000187858, MDP0000188003, MDP0000188093, MDP0000188113, MDP0000188138, MDP0000188336, MDP0000188384, MDP0000188529, MDP0000188531, MDP0000188562, MDP0000188581, MDP0000188585, MDP0000188613, MDP0000188674, MDP0000188767, MDP0000188868, MDP0000188873, MDP0000188919, MDP0000188935, MDP0000188945, MDP0000189196, MDP0000189331, MDP0000189372, MDP0000189425, MDP0000189484,
MDP0000189545, MDP0000189592, MDP0000189628, MDP0000189635, MDP0000189718, MDP0000189736, MDP0000189958, MDP0000189972, MDP0000190016, MDP0000190030, MDP0000190066, MDP0000190067, MDP0000190175, MDP0000190208, MDP0000190225, MDP0000190237, MDP0000190310, MDP0000190316, MDP0000190369, MDP0000190405, MDP0000190438, MDP0000190460, MDP0000190508, MDP0000190553, MDP0000190587,
MDP0000190765, MDP0000190810, MDP0000190839, MDP0000190871, MDP0000191034, MDP0000191157, MDP0000191231, MDP0000191304, MDP0000191360, MDP0000191379, MDP0000191452, MDP0000191466, MDP0000191469, MDP0000191488, MDP0000191492, MDP0000191584, MDP0000191599, MDP0000191609, MDP0000191663, MDP0000191667, MDP0000191767, MDP0000191837, MDP0000191839, MDP0000191851, MDP0000191853,
MDP0000191926, MDP0000191944, MDP0000191949, MDP0000192041, MDP0000192060, MDP0000192074, MDP0000192271, MDP0000192364, MDP0000192433, MDP0000192468, MDP0000192506, MDP0000192603, MDP0000192638, MDP0000192671, MDP0000192796, MDP0000192797, MDP0000192819, MDP0000192850, MDP0000192892, MDP0000192967, MDP0000192979, MDP0000193095, MDP0000193151, MDP0000193152, MDP0000193189,
MDP0000193201, MDP0000193206, MDP0000193283, MDP0000193300, MDP0000193465, MDP0000193481, MDP0000193502, MDP0000193605, MDP0000193639, MDP0000193649, MDP0000193664, MDP0000193704, MDP0000193810, MDP0000193819, MDP0000193828, MDP0000193840, MDP0000193908, MDP0000193947, MDP0000194053, MDP0000194096, MDP0000194111, MDP0000194473, MDP0000194538, MDP0000194672, MDP0000194880,
MDP0000194930, MDP0000195013, MDP0000195030, MDP0000195035, MDP0000195053, MDP0000195148, MDP0000195207, MDP0000195251, MDP0000195265, MDP0000195400, MDP0000195460, MDP0000195461, MDP0000195502, MDP0000195554, MDP0000195583, MDP0000195636, MDP0000195743, MDP0000195781, MDP0000195882, MDP0000195904, MDP0000195929, MDP0000195940, MDP0000195974, MDP0000195980, MDP0000196040,
MDP0000196064, MDP0000196361, MDP0000196372, MDP0000196402, MDP0000196408, MDP0000196435, MDP0000196436, MDP0000196474, MDP0000196491, MDP0000196515, MDP0000196554, MDP0000196574, MDP0000196647, MDP0000196686, MDP0000196795, MDP0000196867, MDP0000197306, MDP0000197332, MDP0000197348, MDP0000197361, MDP0000197480, MDP0000197509, MDP0000197531, MDP0000197624, MDP0000197702,
MDP0000197725, MDP0000197818, MDP0000198012, MDP0000198044, MDP0000198047, MDP0000198092, MDP0000198126, MDP0000198183, MDP0000198209, MDP0000198243, MDP0000198340, MDP0000198602, MDP0000198653, MDP0000198740, MDP0000198994, MDP0000199002, MDP0000199004, MDP0000199036, MDP0000199093, MDP0000199184, MDP0000199269, MDP0000199273, MDP0000199325, MDP0000199343, MDP0000199371,
MDP0000199386, MDP0000199411, MDP0000199451, MDP0000199524, MDP0000199531, MDP0000199561, MDP0000199738, MDP0000199795, MDP0000199827, MDP0000199849, MDP0000199896, MDP0000199921, MDP0000199927, MDP0000199983, MDP0000199989, MDP0000199998, MDP0000200089, MDP0000200122, MDP0000200132, MDP0000200231, MDP0000200232, MDP0000200340, MDP0000200376, MDP0000200382, MDP0000200406,
MDP0000200455, MDP0000200614, MDP0000200649, MDP0000200682, MDP0000200696, MDP0000200718, MDP0000200810, MDP0000200818, MDP0000200820, MDP0000200985, MDP0000201016, MDP0000201074, MDP0000201082, MDP0000201105, MDP0000201173, MDP0000201205, MDP0000201420, MDP0000201427, MDP0000201487, MDP0000201554, MDP0000201559, MDP0000201638, MDP0000201642, MDP0000201655, MDP0000201744,
MDP0000201745, MDP0000201766, MDP0000201775, MDP0000201797, MDP0000201853, MDP0000201866, MDP0000201958, MDP0000202143, MDP0000202153, MDP0000202156, MDP0000202157, MDP0000202242, MDP0000202256, MDP0000202258, MDP0000202432, MDP0000202473, MDP0000202503, MDP0000202685, MDP0000202690, MDP0000202726, MDP0000202739, MDP0000202809, MDP0000202870, MDP0000203112, MDP0000203157,
MDP0000203241, MDP0000203274, MDP0000203275, MDP0000203385, MDP0000203462, MDP0000203521, MDP0000203591, MDP0000203688, MDP0000203779, MDP0000203838, MDP0000203867, MDP0000203894, MDP0000203919, MDP0000203930, MDP0000203941, MDP0000203999, MDP0000204017, MDP0000204069, MDP0000204077, MDP0000204437, MDP0000204514, MDP0000204548, MDP0000204575, MDP0000204702, MDP0000204706,
MDP0000204777, MDP0000204794, MDP0000204914, MDP0000204933, MDP0000205001, MDP0000205057, MDP0000205080, MDP0000205102, MDP0000205111, MDP0000205157, MDP0000205176, MDP0000205688, MDP0000205874, MDP0000205955, MDP0000205957, MDP0000206102, MDP0000206144, MDP0000206202, MDP0000206274, MDP0000206276, MDP0000206290, MDP0000206298, MDP0000206605, MDP0000206646, MDP0000206669,
MDP0000206692, MDP0000206763, MDP0000206858, MDP0000206889, MDP0000206910, MDP0000206954, MDP0000206961, MDP0000206985, MDP0000207137, MDP0000207160, MDP0000207301, MDP0000207323, MDP0000207354, MDP0000207423, MDP0000207571, MDP0000207588, MDP0000207761, MDP0000207762, MDP0000207829, MDP0000207848, MDP0000208025, MDP0000208042, MDP0000208044, MDP0000208065, MDP0000208072,
MDP0000208092, MDP0000208137, MDP0000208198, MDP0000208201, MDP0000208202, MDP0000208207, MDP0000208220, MDP0000208228, MDP0000208242, MDP0000208275, MDP0000208404, MDP0000208457, MDP0000208514, MDP0000208532, MDP0000208604, MDP0000208843, MDP0000208874, MDP0000208913, MDP0000208929, MDP0000209004, MDP0000209079, MDP0000209362, MDP0000209431, MDP0000209470, MDP0000209502,
MDP0000209577, MDP0000209598, MDP0000209633, MDP0000209651, MDP0000209662, MDP0000209887, MDP0000209890, MDP0000209919, MDP0000209929, MDP0000209947, MDP0000210087, MDP0000210114, MDP0000210166, MDP0000210203, MDP0000210353, MDP0000210355, MDP0000210372, MDP0000210431, MDP0000210492, MDP0000210525, MDP0000210716, MDP0000210785, MDP0000210840, MDP0000210865, MDP0000210893,
MDP0000210939, MDP0000211150, MDP0000211280, MDP0000211294, MDP0000211411, MDP0000211439, MDP0000211492, MDP0000211494, MDP0000211533, MDP0000211581, MDP0000211600, MDP0000211603, MDP0000211614, MDP0000211630, MDP0000211634, MDP0000211698, MDP0000211730, MDP0000211739, MDP0000211789, MDP0000211810, MDP0000211904, MDP0000212007, MDP0000212032, MDP0000212077, MDP0000212160,
MDP0000212365, MDP0000212424, MDP0000212441, MDP0000212442, MDP0000212496, MDP0000212510, MDP0000212567, MDP0000212667, MDP0000212849, MDP0000212901, MDP0000212924, MDP0000212944, MDP0000212948, MDP0000212954, MDP0000213002, MDP0000213102, MDP0000213126, MDP0000213147, MDP0000213159, MDP0000213169, MDP0000213264, MDP0000213280, MDP0000213300, MDP0000213404, MDP0000213481,
MDP0000213489, MDP0000213531, MDP0000213574, MDP0000213624, MDP0000213713, MDP0000213757, MDP0000213813, MDP0000213908, MDP0000213946, MDP0000214235, MDP0000214236, MDP0000214365, MDP0000214488, MDP0000214612, MDP0000214678, MDP0000214773, MDP0000214795, MDP0000214822, MDP0000214924, MDP0000214954, MDP0000214969, MDP0000215026, MDP0000215116, MDP0000215158, MDP0000215219,
MDP0000215256, MDP0000215259, MDP0000215270, MDP0000215279, MDP0000215332, MDP0000215386, MDP0000215405, MDP0000215444, MDP0000215498, MDP0000215609, MDP0000215611, MDP0000215635, MDP0000215643, MDP0000215674, MDP0000215760, MDP0000215780, MDP0000215846, MDP0000215990, MDP0000216026, MDP0000216107, MDP0000216112, MDP0000216586, MDP0000216599, MDP0000216608, MDP0000216667,
MDP0000216682, MDP0000216696, MDP0000216825, MDP0000217046, MDP0000217128, MDP0000217138, MDP0000217168, MDP0000217331, MDP0000217355, MDP0000217406, MDP0000217467, MDP0000217485, MDP0000217510, MDP0000217561, MDP0000217687, MDP0000217799, MDP0000217860, MDP0000217871, MDP0000217972, MDP0000218073, MDP0000218097, MDP0000218175, MDP0000218282, MDP0000218302, MDP0000218367,
MDP0000218397, MDP0000218466, MDP0000218469, MDP0000218504, MDP0000218522, MDP0000218595, MDP0000218609, MDP0000218729, MDP0000218737, MDP0000218793, MDP0000218859, MDP0000218911, MDP0000218940, MDP0000218945, MDP0000218979, MDP0000218989, MDP0000219014, MDP0000219146, MDP0000219282, MDP0000219404, MDP0000219443, MDP0000219482, MDP0000219483, MDP0000219539, MDP0000219552,
MDP0000219584, MDP0000219632, MDP0000219695, MDP0000219841, MDP0000220095, MDP0000220114, MDP0000220141, MDP0000220163, MDP0000220421, MDP0000220503, MDP0000220511, MDP0000220519, MDP0000220526, MDP0000220549, MDP0000220633, MDP0000220684, MDP0000220731, MDP0000220906, MDP0000220943, MDP0000221093, MDP0000221154, MDP0000221157, MDP0000221211, MDP0000221358, MDP0000221498,
MDP0000221561, MDP0000221637, MDP0000221643, MDP0000221668, MDP0000221672, MDP0000221796, MDP0000221809, MDP0000221859, MDP0000221920, MDP0000221922, MDP0000221926, MDP0000222006, MDP0000222098, MDP0000222238, MDP0000222251, MDP0000222305, MDP0000222318, MDP0000222367, MDP0000222377, MDP0000222404, MDP0000222413, MDP0000222486, MDP0000222590, MDP0000222668, MDP0000222708
